Organism: Anaerocolumna xylanovorans DSM 12503. Proteins placed by automatic annotation (unreviewed entries).

Other members. Genes: SAMN02745217_00362 (A0A1M7XXW8), SAMN02745217_02850 (A0A1M7YDH4)

Pathway: sucrose metabolism (glycan biosynthesis) in Anaerocolumna xylanovorans DSM 12503.
